One subsystem of EMBL GEMs Thermosulfidibacter takaii ABI70S6, a genome-scale metabolic model of Thermosulfidibacter takaii ABI70S6: 9 reactions and 6 genes.
The model file names no subsystems; reactions are grouped by the subsystem or pathway that their identifiers have in BiGG, VMH, KEGG or MetaCyc, so a group may be only a fragment of its pathway.

reaction | equation | compartment | EC | gene rule | PMID
Citramalate synthase | Acetyl-CoA + H2O + Pyruvate => CoA + H+ + Citramalate | cytosol | - | WP_068550043.1 | -
Citramalate dehydratase | Citramalate <=> H2O + Citraconate | cytosol | - | - | -
3-methylmalate hydratase | H2O + Citraconate <=> D-erythro-3-Methylmalate | cytosol | 4.2.1.35 | - | -
3-methylmalate dehydrogenase | NAD+ + D-erythro-3-Methylmalate => H+ + NADH + 2-methyl-3-oxosuccinate | cytosol | 1.1.1 | WP_068550291.1 | -
2-methyl-3-oxosuccinate decarboxylation | H+ + 2-methyl-3-oxosuccinate => 2-Oxobutanoate + CO2 | cytosol | 4.1.1.3 | none (spontaneous) | -
Ornithine transacetylase | N2-Acetyl-L-ornithine + L-Glutamate <=> N-Acetyl-L-glutamate + Ornithine | cytosol | 2.3.1.35 | WP_068550405.1 | -
Phenylacetate-CoA ligase (hydroxyphenylacetate) | ATP + CoA + 4-Hydroxyphenylacetate => AMP + Diphosphate + 4 Hydroxyphenylacetyl CoA C29H42N7O18P3S | cytosol | 6.2.1.- | WP_068549236.1 or WP_068549238.1 or WP_068550783.1 | -
Phenylacetate-CoA ligase (indoleacetate) | ATP + CoA + Indole 3 acetate => AMP + Diphosphate + S-2-(indol-3-yl)acetyl-CoA | cytosol | - | WP_068549236.1 or WP_068549238.1 or WP_068550783.1 | -
Phosphoserine:homoserine phosphotransferase | L-Homoserine + O-Phospho-L-serine => O-Phospho-L-homoserine + L-Serine | cytosol | - | - | -

Genes: WP_068550291.1, WP_068550043.1, WP_068550405.1, WP_068549236.1, WP_068549238.1, WP_068550783.1

Subsystem: Amino Acid Metabolism